A KEGG organism pathway
Organism: Kineothrix sp. MB12-C1 (Prokaryotes > Bacteria > Clostridia > Kineothrix)
The steps and any description are KEGG's general ones. This genome's genes are matched to them by orthology.
Only part of this genome's gene assignments is listed here.

[Reaction sequence 1]
Step 1: D-Glucose 1-phosphate => dTDP-glucose. dTTP + D-Glucose 1-phosphate <=> Diphosphate + dTDP-glucose (R02328, EC 2.7.7.24). Catalysed by glucose-1-phosphate thymidylyltransferase: rfbA (RBB56_12910).
Step 2: dTDP-glucose => dTDP-4-oxo-6-deoxy-D-glucose. dTDP-glucose <=> dTDP-4-oxo-6-deoxy-D-glucose + H2O (R06513, EC 4.2.1.46). Catalysed by dTDP-glucose 4,6-dehydratase: rfbB (RBB56_12905).
Step 3: dTDP-4-oxo-6-deoxy-D-glucose <=> dTDP-4-dehydro-beta-L-rhamnose (R06514, EC 5.1.3.13). Catalysed by dTDP-4-dehydrorhamnose 3,5-epimerase: rfbC (RBB56_12920), rfbC (RBB56_15585).
Step 4: dTDP-4-dehydro-beta-L-rhamnose => dTDP-L-rhamnose. dTDP-L-rhamnose + NADP+ <=> dTDP-4-dehydro-beta-L-rhamnose + NADPH + H+ (R02777, EC 1.1.1.133). Catalysed by dTDP-4-dehydrorhamnose reductase: RBB56_03535, rfbD (RBB56_12140).

The pathway described above: Polyketide sugar unit biosynthesis - Kineothrix sp. MB12-C1
KEGG pathway kib00523
Class: Metabolism > Metabolism of terpenoids and polyketides

[Modules complete in this genome]
- dTDP-L-Rha biosynthesis, Glc-1P => dTDP-L-Rha (M00793)
